Organism: Alkalispirochaeta americana. Proteins placed by automatic annotation (unreviewed entries).

Sub-pathway: L-histidine from 5-phospho-alpha-D-ribose 1-diphosphate
Step 1 of 9: ATP phosphoribosyltransferase (EC 2.4.2.17). Genes: SAMN05920897_11778 (A0A1N6WI70)
  1-(5-phospho-beta-D-ribosyl)-ATP + diphosphate = 5-phospho-alpha-D-ribose 1-diphosphate + ATP [RHEA:18473]
Step 2 of 9: phosphoribosyl-ATP diphosphatase (EC 3.6.1.31). Genes: hisE (SAMN05920897_107125, A0A1N6S3U6)
  1-(5-phospho-beta-D-ribosyl)-ATP + H2O = 1-(5-phospho-beta-D-ribosyl)-5'-AMP + diphosphate + H(+) [RHEA:22828]
Step 3 of 9: phosphoribosyl-AMP cyclohydrolase (EC 3.5.4.19); phosphoribosyl-ATP diphosphatase (EC 3.6.1.31). Genes: purD (SAMN05920897_101119, A0A1N6N8L9)
  1-(5-phospho-beta-D-ribosyl)-5'-AMP + H2O = 1-(5-phospho-beta-D-ribosyl)-5-[(5-phospho-beta-D-ribosylamino)methylideneamino]imidazole-4-carboxamide [RHEA:20049]
  1-(5-phospho-beta-D-ribosyl)-ATP + H2O = 1-(5-phospho-beta-D-ribosyl)-5'-AMP + diphosphate + H(+) [RHEA:22828]
Step 4 of 9: 1-(5-phosphoribosyl)-5-[(5-phosphoribosylamino)methylideneamino]imidazole-4-carboxamide isomerase (EC 5.3.1.16). Genes: hisA (SAMN05920897_107124, A0A1N6S3Z0)
  1-(5-phospho-beta-D-ribosyl)-5-[(5-phospho-beta-D-ribosylamino)methylideneamino]imidazole-4-carboxamide = 5-[(5-phospho-1-deoxy-D-ribulos-1-ylimino)methylamino]-1-(5-phospho-beta-D-ribosyl)imidazole-4-carboxamide [RHEA:15469]
Step 5 of 9: imidazole glycerol-phosphate synthase (EC 4.3.2.10). Genes: hisF (SAMN05920897_11514, A0A1N6VLT7)
  5-[(5-phospho-1-deoxy-D-ribulos-1-ylimino)methylamino]-1-(5-phospho-beta-D-ribosyl)imidazole-4-carboxamide + L-glutamine = D-erythro-1-(imidazol-4-yl)glycerol 3-phosphate + 5-amino-1-(5-phospho-beta-D-ribosyl)imidazole-4-carboxamide + L-glutamate + H(+) [RHEA:24793]
Step 5 of 9: imidazole glycerol-phosphate synthase (EC 4.3.2.10); glutaminase (EC 3.5.1.2). Genes: hisH (SAMN05920897_11515, A0A1N6VLR6)
  5-[(5-phospho-1-deoxy-D-ribulos-1-ylimino)methylamino]-1-(5-phospho-beta-D-ribosyl)imidazole-4-carboxamide + L-glutamine = D-erythro-1-(imidazol-4-yl)glycerol 3-phosphate + 5-amino-1-(5-phospho-beta-D-ribosyl)imidazole-4-carboxamide + L-glutamate + H(+) [RHEA:24793]
  L-glutamine + H2O = L-glutamate + NH4(+) [RHEA:15889]
Step 6 of 9: imidazoleglycerol-phosphate dehydratase (EC 4.2.1.19). Genes: hisB (SAMN05920897_1058, A0A1N6QQ82)
  D-erythro-1-(imidazol-4-yl)glycerol 3-phosphate = 3-(imidazol-4-yl)-2-oxopropyl phosphate + H2O [RHEA:11040]
Step 7 of 9: histidinol-phosphate transaminase (EC 2.6.1.9). Genes: hisC (SAMN05920897_11951, A0A1N6WZH0)
  L-histidinol phosphate + 2-oxoglutarate = 3-(imidazol-4-yl)-2-oxopropyl phosphate + L-glutamate [RHEA:23744]

Pathway: L-histidine biosynthesis (amino-acid biosynthesis) in Alkalispirochaeta americana.
